# Pyruvate metabolism - Staphylococcus aureus subsp. aureus Newman
KEGG pathway sae00620
Organism: Staphylococcus aureus subsp. aureus Newman (Prokaryotes > Bacteria > Bacilli > Staphylococcus)
Genes are placed on KEGG's reference pathway by orthology. The organism may not use every step.
Class: Metabolism > Carbohydrate metabolism

[Pyruvate oxidation, pyruvate => acetyl-CoA (module M00307, complete in this genome)]
1. Pyruvate + Thiamin diphosphate => 2-(alpha-Hydroxyethyl)thiamine diphosphate. Pyruvate + Thiamin diphosphate <=> 2-(alpha-Hydroxyethyl)thiamine diphosphate + CO2 (R00014, EC 1.2.4.1). Catalysed by pyruvate dehydrogenase E1 component subunit alpha: phdA (NWMN_0959); pyruvate dehydrogenase E1 component subunit beta: phdB (NWMN_0960).
2. 2-(alpha-Hydroxyethyl)thiamine diphosphate + Enzyme N6-(lipoyl)lysine <=> [Dihydrolipoyllysine-residue acetyltransferase] S-acetyldihydrolipoyllysine + Thiamin diphosphate (R03270, EC 1.2.4.1). Catalysed by pyruvate dehydrogenase E1 component subunit alpha: phdA; pyruvate dehydrogenase E1 component subunit beta: phdB.
3. [Dihydrolipoyllysine-residue acetyltransferase] S-acetyldihydrolipoyllysine <=> Acetyl-CoA + Enzyme N6-(dihydrolipoyl)lysine. Acetyl-CoA + Enzyme N6-(dihydrolipoyl)lysine <=> CoA + [Dihydrolipoyllysine-residue acetyltransferase] S-acetyldihydrolipoyllysine (R02569, EC 2.3.1.12). Catalysed by pyruvate dehydrogenase E2 component (dihydrolipoyllysine-residue acetyltransferase): pdhC (NWMN_0961).
- Alternative to steps 1-3: Pyruvate => Acetyl-CoA. Pyruvate + CoA + NAD+ <=> Acetyl-CoA + CO2 + NADH + H+ (R00209, EC 1.2.1.104). Catalysed by pyruvate dehydrogenase E1 component subunit alpha: phdA; pyruvate dehydrogenase E1 component subunit beta: phdB; dihydrolipoyl dehydrogenase: pdhD (NWMN_0962), lpdA (NWMN_1424); pyruvate dehydrogenase E2 component (dihydrolipoyllysine-residue acetyltransferase): pdhC. Alternatively: 2 Reduced ferredoxin + Acetyl-CoA + CO2 + 2 H+ <=> 2 Oxidized ferredoxin + Pyruvate + CoA (R01196, EC 1.2.7.11). Catalysed by 2-oxoglutarate/2-oxoacid ferredoxin oxidoreductase subunit alpha: porA (NWMN_1198); 2-oxoglutarate/2-oxoacid ferredoxin oxidoreductase subunit beta: porB (NWMN_1199).
4. Enzyme N6-(dihydrolipoyl)lysine <=> Enzyme N6-(lipoyl)lysine. Enzyme N6-(dihydrolipoyl)lysine + NAD+ <=> Enzyme N6-(lipoyl)lysine + NADH + H+ (R07618, EC 1.8.1.4). Catalysed by dihydrolipoyl dehydrogenase: pdhD, lpdA.

[Phosphate acetyltransferase-acetate kinase pathway, acetyl-CoA => acetate (module M00579, complete in this genome)]
1. Acetyl-CoA <=> Acetyl phosphate. Acetyl-CoA + Orthophosphate <=> CoA + Acetyl phosphate (R00230, EC 2.3.1.8). Catalysed by phosphate acetyltransferase: pta (NWMN_0551).
2. Acetyl phosphate <=> Acetate. ATP + Acetate <=> ADP + Acetyl phosphate (R00315, EC 2.7.2.1). Catalysed by acetate kinase: ackA (NWMN_1605).

[Further reactions]
- Phosphoenolpyruvate => Pyruvate. ATP + Pyruvate <=> ADP + Phosphoenolpyruvate (R00200, EC 2.7.1.40). Catalysed by pyruvate kinase: pykA (NWMN_1592).
- Pyruvate => Acetyl phosphate. Pyruvate + Orthophosphate + Oxygen <=> Acetyl phosphate + Hydrogen peroxide + CO2 (R00207, EC 1.2.3.3). Catalysed by pyruvate oxidase: poxB (NWMN_2438).
- Acetyl phosphate => Acetate. Acetyl phosphate + H2O <=> Acetate + Orthophosphate (R00317, EC 3.6.1.7). Catalysed by acylphosphatase: NWMN_1315.
- Acetyl-CoA + Formate <=> Pyruvate. Acetyl-CoA + Formate <=> CoA + Pyruvate (R00212, EC 2.3.1.54). Catalysed by formate C-acetyltransferase: pflB (NWMN_0162).
- Acetate <=> Acetyl adenylate. ATP + Acetate <=> Diphosphate + Acetyl adenylate (R00316, EC 6.2.1.1). Catalysed by acetyl-CoA synthetase: acs (NWMN_1626), NWMN_2506.
- Acetyl adenylate <=> Acetyl-CoA. Acetyl adenylate + CoA <=> AMP + Acetyl-CoA (R00236, EC 6.2.1.1). Catalysed by acetyl-CoA synthetase: acs, NWMN_2506.
- Acetyl-CoA => Acetoacetyl-CoA. 2 Acetyl-CoA <=> CoA + Acetoacetyl-CoA (R00238, EC 2.3.1.9). Catalysed by acetyl-CoA C-acetyltransferase: NWMN_0346, vraB (NWMN_0539).
- (S)-Malate <=> Pyruvate. (S)-Malate + NAD+ <=> Pyruvate + CO2 + NADH + H+ (R00214, EC 1.1.1.38). Catalysed by malate dehydrogenase (oxaloacetate-decarboxylating): maeB (NWMN_1596).
- Pyruvate => Oxaloacetate. ATP + Pyruvate + HCO3- <=> ADP + Orthophosphate + Oxaloacetate (R00344, EC 6.4.1.1). Catalysed by pyruvate carboxylase: pycA (NWMN_0979).
- Acetyl-CoA => Malonyl-CoA. ATP + Acetyl-CoA + HCO3- <=> ADP + Orthophosphate + Malonyl-CoA (R00742, EC 6.4.1.2). Catalysed by acetyl-CoA carboxylase, biotin carboxylase subunit: accC (NWMN_1431), accC (NWMN_1507); acetyl-CoA carboxylase carboxyl transferase subunit alpha: accA (NWMN_1594); acetyl-CoA carboxylase carboxyl transferase subunit beta: accD (NWMN_1595); acetyl-CoA carboxylase biotin carboxyl carrier protein: accB (NWMN_1432), accB (NWMN_1508).
- Acetyl-CoA <=> Acetate. Acetyl-CoA + Propanoate <=> Acetate + Propanoyl-CoA (R00928, EC 2.8.3.1). Catalysed by propionate CoA-transferase: NWMN_0171.
- Acetyl-CoA => alpha-Isopropylmalate. alpha-Isopropylmalate + CoA <=> Acetyl-CoA + 3-Methyl-2-oxobutanoic acid + H2O (R01213, EC 2.3.3.13). Catalysed by 2-isopropylmalate synthase: NWMN_0847, leuA (NWMN_1963).
- (R)-Lactate <=> Pyruvate. (R)-Lactate + NAD+ <=> Pyruvate + NADH + H+ (R00704, EC 1.1.1.28). Catalysed by D-lactate dehydrogenase: NWMN_2422, NWMN_2459.
- Oxaloacetate <=> Phosphoenolpyruvate. ATP + Oxaloacetate <=> ADP + Phosphoenolpyruvate + CO2 (R00341, EC 4.1.1.49). Catalysed by phosphoenolpyruvate carboxykinase (ATP): pckA (NWMN_1681).
- Phosphoenolpyruvate => Pyruvate. Nucleoside triphosphate + Pyruvate <=> NDP + Phosphoenolpyruvate (R02320, EC 2.7.1.40). Catalysed by pyruvate kinase: pykA.
- (S)-Malate <=> Fumarate. (S)-Malate <=> Fumarate + H2O (R01082, EC 4.2.1.2). Catalysed by fumarate hydratase, class II: fumC (NWMN_1743).
- (S)-Malate <=> Oxaloacetate. (S)-Malate + FAD <=> Oxaloacetate + FADH2 (R01257, EC 1.1.5.4). Catalysed by malate dehydrogenase (quinone): mqo (NWMN_2267), NWMN_2504.
- (S)-Lactate <=> Pyruvate. (S)-Lactate + NAD+ <=> Pyruvate + NADH + H+ (R00703, EC 1.1.1.27). Catalysed by L-lactate dehydrogenase: ldh1 (NWMN_0176), ldh (NWMN_2499).
- Acetaldehyde <=> Acetyl-CoA. Acetaldehyde + CoA + NAD+ <=> Acetyl-CoA + NADH + H+ (R00228, EC 1.2.1.10). Catalysed by acetaldehyde dehydrogenase / alcohol dehydrogenase: adhE (NWMN_0094).
- Acetaldehyde <=> Acetate. Acetaldehyde + NAD+ + H2O <=> Acetate + NADH + H+ (R00710, EC 1.2.1.3). Catalysed by aldehyde dehydrogenase (NAD+): aldA (NWMN_0113), NWMN_2026.
- Ethanol <=> Acetaldehyde. Ethanol + NAD+ <=> Acetaldehyde + NADH + H+ (R00754, EC 1.1.1.1). Catalysed by acetaldehyde dehydrogenase / alcohol dehydrogenase: adhE; alcohol dehydrogenase, propanol-preferring: adh1 (NWMN_0577).
- (R)-S-Lactoylglutathione => (R)-Lactate. (R)-S-Lactoylglutathione + H2O <=> Glutathione + (R)-Lactate (R01736, EC 3.1.2.6). Catalysed by hydroxyacylglutathione hydrolase: NWMN_1449.
- Methylglyoxal => (R)-Lactate. (R)-Lactate <=> Methylglyoxal + H2O (R09796, EC 4.2.1.130). Catalysed by D-lactate dehydratase / protein deglycase: NWMN_0513.

[Other genes on the map]
- NWMN_0028: metallo-beta-lactamase superfamily protein

[Modules complete in this genome]
- Phosphate acetyltransferase-acetate kinase pathway, acetyl-CoA => acetate (M00579)
- Pyruvate oxidation, pyruvate => acetyl-CoA (M00307)
